Butanoate metabolism in Klebsiella oxytoca CAV1374
Subsystem of AGORA2 Klebsiella oxytoca CAV1374, a genome-scale metabolic model of Klebsiella oxytoca CAV1374, version 2.01. It holds 10 reactions and 16 genes.
Reactions are grouped by the subsystem they have in other AGORA2 strains.

1. (S)-3-Hydroxybutanoyl-coa[c] 3-epimerase, EC 5.1.2.3
   (S)-3-hydroxybutanoyl-CoA(4-) <-> (R)-3-hydroxybutanoyl-CoA(4-)  (cytoplasm)
   Genes: Klebsiella_oxytoca_CAV1374__.RAST.CDS.122 or Klebsiella_oxytoca_CAV1374__.RAST.CDS.2092

2. Acetyl-CoA:acetoacetyl-CoA transferase, reversible, EC 2.8.3.8
   Acetoacetyl-CoA + Acetate <-> Acetoacetate + Acetyl-CoA  (cytoplasm)
   Genes: Klebsiella_oxytoca_CAV1374__.RAST.CDS.1364 and unknown gene

3. acetoin dehydrogenase complex, EC 2.3.1.190
   (R)-Acetoin + CoA + NAD+ <-> Acetaldehyde + Acetyl-CoA + H+ + NADH  (cytoplasm)
   Genes: unknown gene and Klebsiella_oxytoca_CAV1374__.RAST.CDS.3667 and Klebsiella_oxytoca_CAV1374__.RAST.CDS.3669 and Klebsiella_oxytoca_CAV1374__.RAST.CDS.3668

4. Acetyl-CoA:butyrate-CoA transferase, reversible, EC 2.8.3.8
   Acetate + Butanoyl-CoA <-> Acetyl-CoA + Butyrate  (cytoplasm)
   Genes: unknown gene and Klebsiella_oxytoca_CAV1374__.RAST.CDS.1364

5. acetolactate decarboxylase, EC 4.1.1.5
   (S)-2-Acetolactate + H+ -> (R)-Acetoin + CO2  (cytoplasm)
   Genes: Klebsiella_oxytoca_CAV1374__.RAST.CDS.2935

6. R R butanediol dehydrogenase, EC 1.1.1.4
   R R 2 3 Butanediol + NAD+ <-> (R)-Acetoin + H+ + NADH  (cytoplasm)
   Genes: Klebsiella_oxytoca_CAV1374__.RAST.CDS.2933

7. acyl-CoA dehydrogenase (butanoyl-CoA), EC 1.3.8.1
   crotonoyl-CoA(4-) + H+ + NADH <-> Butanoyl-CoA + NAD+  (cytoplasm)
   Genes: Klebsiella_oxytoca_CAV1374__.RAST.CDS.2888 or Klebsiella_oxytoca_CAV1374__.RAST.CDS.5378

8. malate decarboxylating oxidoreductase (decarboxylating), EC 1.1.1.83
   D-Malate + NAD+ -> CO2 + NADH + Pyruvate  (cytoplasm)
   Genes: Klebsiella_oxytoca_CAV1374__.RAST.CDS.4211 and Klebsiella_oxytoca_CAV1374__.RAST.CDS.4211

9. (S,S)-Butane-2,3-diol:NAD+ oxidoreductase, EC 1.1.1.76
   (S,S)-2,3-Butanediol + NAD+ <-> (S)-Acetoin + H+ + NADH  (cytoplasm)
   Genes: Klebsiella_oxytoca_CAV1374__.RAST.CDS.1379

10. succinate-semialdehyde dehydrogenase (NAD), reversible, EC 1.2.1.16, 1.2.1.24
   H2O + NAD+ + Succinic semialdehyde <-> 2 H+ + NADH + Succinate  (cytoplasm)
   Genes: Klebsiella_oxytoca_CAV1374__.RAST.CDS.6333 or Klebsiella_oxytoca_CAV1374__.RAST.CDS.6369 or Klebsiella_oxytoca_CAV1374__.RAST.CDS.5737 or Klebsiella_oxytoca_CAV1374__.RAST.CDS.3191